7,8-dihydroneopterin triphosphate biosynthesis in Arcticibacter tournemirensis

Class: Cofactor biosynthesis. Proteins placed by automatic annotation (unreviewed entries).

Sub-pathway: 7,8-dihydroneopterin triphosphate from GTP
Step 1 of 1: GTP cyclohydrolase I (EC 3.5.4.16). Genes: folE (F1649_03310, A0A4Q0MFK3)
  GTP + H2O = 7,8-dihydroneopterin 3'-triphosphate + formate + H(+) [RHEA:17473]
